Organism: Tripterygium wilfordii
Source: MapMan bin assignment (PLAZA 5.0)

Genes assigned to this bin (3):
- TWI31G1224
- TWI74G0890
- TWI79G0215

MapMan bin: Protein homeostasis > proteolysis > metallopeptidase activities > FtsH endopeptidase activities > FtsH mitochondrial protease complexes > FtsH3/10 matrix-AAA protease heterodimers > component Fts3/10
Identifier: 19.4.5.8.1.2.1
Parent bin: Protein homeostasis > proteolysis > metallopeptidase activities > FtsH endopeptidase activities > FtsH mitochondrial protease complexes > FtsH3/10 matrix-AAA protease heterodimers
